AGORA2 Escherichia coli ERR2221221: Glutamate metabolism
Organism: Escherichia coli ERR2221221
9 reactions and 15 genes.

- D-Glutamate <=> L-glutamate in the cytosol. glutamate racemase (EC 5.1.1.3), encoded by ERR2221221.contigs.RAST.CDS.1054.
- 4-Aminobutanoate + 2-Oxoglutarate <=> L-glutamate + Succinic semialdehyde in the cytosol. 4-aminobutyrate transaminase (EC 2.6.1.19), encoded by ERR2221221.contigs.RAST.CDS.1463 or ERR2221221.contigs.RAST.CDS.2937.
- ATP + L-glutamate + Ammonium => ADP + L-glutamine + proton + hydrogenphosphate in the cytosol. Glutamine Synthetase (EC 6.3.1.2), encoded by ERR2221221.contigs.RAST.CDS.673.
- L-glutamine + Water => L-glutamate + Ammonium in the cytosol. glutaminase (EC 1.4.1.13, 1.4.7.1, 3.5.1.2, 3.5.1.38, 4.3.3.6, 6.3.4.2, 6.3.5.2, 6.3.5.4, 6.3.5.5), encoded by ERR2221221.contigs.RAST.CDS.4080 or ERR2221221.contigs.RAST.CDS.2774.
- L-glutamate + proton => 4-Aminobutanoate + Carbon dioxide in the cytosol. Glutamate Decarboxylase (EC 4.1.1.15), encoded by ERR2221221.contigs.RAST.CDS.4109 or ERR2221221.contigs.RAST.CDS.2216 or ERR2221221.contigs.RAST.CDS.452 or ERR2221221.contigs.RAST.CDS.1768.
- L-glutamate + Water + Nicotinamide adenine dinucleotide phosphate <=> 2-Oxoglutarate + proton + Nicotinamide adenine dinucleotide phosphate - reduced + Ammonium in the cytosol. glutamate dehydrogenase (NADP) (EC 1.4.1.4), encoded by ERR2221221.contigs.RAST.CDS.3876.
- 2 L-glutamate + Nicotinamide adenine dinucleotide phosphate <=> 2-Oxoglutarate + L-glutamine + proton + Nicotinamide adenine dinucleotide phosphate - reduced in the cytosol. L-Glutamate:NADP+ oxidoreductase (transaminating) (EC 1.4.1.13), encoded by (ERR2221221.contigs.RAST.CDS.2898 or ERR2221221.contigs.RAST.CDS.3188) and ERR2221221.contigs.RAST.CDS.3189.
- 1-Pyrroline-5-carboxylate + 2 Water + Nicotinamide adenine dinucleotide => L-glutamate + proton + Nicotinamide adenine dinucleotide - reduced in the cytosol. 1-pyrroline-5-carboxylate dehydrogenase (EC 1.5.1.12), encoded by ERR2221221.contigs.RAST.CDS.1263.
- L-Glutamate 5-semialdehyde + Water + Nicotinamide adenine dinucleotide => L-glutamate + 2 proton + Nicotinamide adenine dinucleotide - reduced in the cytosol. 1-pyrroline-5-carboxylate dehydrogenase (EC 1.5.1.12), encoded by ERR2221221.contigs.RAST.CDS.1263.